# Photosynthesis > photophosphorylation > chlororespiration > NADH dehydrogenase-like (NDH) complex > electron donor-binding subcomplex E > component NdhT

Organism: Triticum dicoccoides
Source: MapMan bin assignment (PLAZA 5.0)

Genes assigned to this bin (1):
- TRIDC4AG032340

Identifier: 1.1.8.1.5.2
Parent bin: Photosynthesis > photophosphorylation > chlororespiration > NADH dehydrogenase-like (NDH) complex > electron donor-binding subcomplex E
